abscisic acid degradation by glucosylation

Organism: Arabidopsis thaliana Ler
Source: LerCyc enzyme list, placed on PMN pathways by enzyme name (computationally predicted pathway/genome database)

Reaction steps:
1. UDP-α-D-glucose + 2-cis-abscisate => β-D-glucopyranosyl abscisate + UDP (EC 2.4.1.263; RXN-8155)
   enzyme: abscisic acid glucosyltransferase, encoded by GENE-AXX17_AT4G17750, GENE-AXX17_AT3G23370, GENE-AXX17_AT3G23340, GENE-AXX17_AT4G17740, GENE-AXX17_AT4G17730, GENE-AXX17_AT4G18190, GENE-AXX17_AT1G04970, GENE-AXX17_AT1G05000, GENE-AXX17_AT3G23380, GENE-AXX17_AT2G18860, GENE-AXX17_AT2G18910, GENE-AXX17_AT4G39040, GENE-AXX17_AT2G18900
   follows step 2
2. β-D-glucopyranosyl abscisate + H2O => 2-cis-abscisate + D-glucopyranose + H+ (EC 3.2.1.175; RXN-11469)
   no enzyme is linked to this step in the database

Genes (13): GENE-AXX17_AT4G17750, GENE-AXX17_AT3G23370, GENE-AXX17_AT3G23340, GENE-AXX17_AT4G17740, GENE-AXX17_AT4G17730, GENE-AXX17_AT4G18190, GENE-AXX17_AT1G04970, GENE-AXX17_AT1G05000, GENE-AXX17_AT3G23380, GENE-AXX17_AT2G18860, GENE-AXX17_AT2G18910, GENE-AXX17_AT4G39040, GENE-AXX17_AT2G18900

Identifier: PWY-5272
Synonyms: abscisic acid inactivation; abscisic acid degradation II; ABA conjugation pathway; abscisic acid conjugation pathway
Pathway class: Abscisic Acid Degradation; Metabolite Interconversion
Linked pathways: 2-cis-abscisate -> abscisic acid biosynthesis
Expected taxonomic range: Embryophyta
Evidence in the reference record: author statement, experimental
References: PMID 15862093, 12114582

Summary (from the reference record of this pathway):
General Information: The plant hormone abscisic acid (ABA) is involved in the regulation of several crucial physiological and developmental processes in plants, as well as in the adaptative responses to environmental stresses. The regulation of these processes hinges on the size of the bioactive ABA pool. This pool is thought to be maintained through a finely tuned equilibrium between ABA biosynthesis and catabolism. Among the ABA catabolic pathways, the 8'-hydroxylation pathway leading to the formation of phaseic acid (PA) appears to be the major regulation point. Another important ABA catabolic route operates through the conjugation of ABA (or its hydroxylated derivatives such as PA) with glucose. One of the most widespread conjugates is β-D-glucopyranosyl abscisate (ABA-GE) [PMID 16662451]. ABA conjugates are thought to be physiologically inactive and to accumulate in vacuoles as the plant matures [PMID 16664479]. Recently, however, ABA-GE was postulated to be involved in the long-distance transport of ABA through the vascular system [PMID 11741037]. About this pathway: The glucosylation of ABA to form ABA-GE has been shown to be catalyzed by a number of glucosyltransferases from Adzuki bean and Arabidopsis thaliana [PMID 12114582]. These enzymes require UDP-glucose as substrate for the reaction. They tend to be able to use a variety of substrates such as indole-3-acetate or trans-cinnamate. The existence of a β-glucosidase able to catalyze the release of ABA from ABA-GE has been reported in crude extracts of barley leaves, more specifically in the intercellular washing fluid [PMID 10948220].
